# Porphyrin metabolism - Chroococcidiopsis thermalis
KEGG pathway cthe00860
Organism: Chroococcidiopsis thermalis (Prokaryotes > Bacteria > Cyanobacteriota > Chroococcidiopsis)
Projected from a reference pathway through KEGG orthologs, so not all of it need apply to this organism.
Class: Metabolism > Metabolism of cofactors and vitamins

Porphyrins are a group of chemical compounds with the backbone ring structure consisting of four linked pyrrole units. Metal complexes of porphyrins, as well as those of corrinoids with the one-carbon shorter ring structure, play important biological roles. They include iron-containing heme, magnesium-containing chlorophyll, nickel-containing coenzyme F430 and cobalt-containing cobamide (such as vitamin B12 coenzyme) as shown in this map.

Heme biosynthesis, plants and bacteria, glutamate => heme (module M00121, complete in this genome):
Step 1: L-Glutamate => L-Glutamyl-tRNA(Glu). tRNA(Glu) + L-Glutamate + ATP <=> L-Glutamyl-tRNA(Glu) + Diphosphate + AMP (R05578, EC 6.1.1.17). Catalysed by glutamyl-tRNA synthetase: Chro_4361.
Step 2: L-Glutamyl-tRNA(Glu) => (S)-4-Amino-5-oxopentanoate. L-Glutamyl-tRNA(Glu) + NADPH + H+ <=> (S)-4-Amino-5-oxopentanoate + tRNA(Glu) + NADP+ (R04109, EC 1.2.1.70). Catalysed by glutamyl-tRNA reductase: Chro_5406.
Step 3: (S)-4-Amino-5-oxopentanoate => 5-Aminolevulinate. 5-Aminolevulinate <=> (S)-4-Amino-5-oxopentanoate (R02272, EC 5.4.3.8). Catalysed by glutamate-1-semialdehyde 2,1-aminomutase: Chro_0279, Chro_3731.
Step 4: 5-Aminolevulinate => Porphobilinogen. 2 5-Aminolevulinate <=> Porphobilinogen + 2 H2O (R00036, EC 4.2.1.24). Catalysed by porphobilinogen synthase: Chro_0407.
Step 5: Porphobilinogen => Hydroxymethylbilane. 4 Porphobilinogen + H2O <=> Hydroxymethylbilane + 4 Ammonia (R00084, EC 2.5.1.61). Catalysed by hydroxymethylbilane synthase: Chro_3006.
Step 6: Hydroxymethylbilane => Uroporphyrinogen III. Hydroxymethylbilane <=> Uroporphyrinogen III + H2O (R03165, EC 4.2.1.75). Catalysed by uroporphyrinogen III methyltransferase / synthase: Chro_2902.
Step 7: Uroporphyrinogen III => Coproporphyrinogen III. Uroporphyrinogen III <=> Coproporphyrinogen III + 4 CO2 (R03197, EC 4.1.1.37). Catalysed by uroporphyrinogen decarboxylase: Chro_2939.
Step 8: Coproporphyrinogen III => Protoporphyrinogen IX. Coproporphyrinogen III + Oxygen <=> Protoporphyrinogen IX + 2 CO2 + 2 H2O (R03220, EC 1.3.3.3). Catalysed by coproporphyrinogen III oxidase: Chro_5212.
Step 9: Protoporphyrinogen IX => Protoporphyrin. Protoporphyrinogen IX + 3 Acceptor <=> Protoporphyrin + 3 Reduced acceptor (R12605, EC 1.3.99.-). Catalysed by protoporphyrinogen IX oxidase: Chro_3506, Chro_4338.
Step 10: Protoporphyrin => Heme. Protoporphyrin + Fe2+ <=> Heme + 2 H+ (R00310, EC 4.98.1.1). Catalysed by protoporphyrin/coproporphyrin ferrochelatase: Chro_2904, Chro_4773.

Cobalamin biosynthesis, anaerobic, uroporphyrinogen III => sirohydrochlorin => cobyrinate a,c-diamide (module M00924, partly present):
Step 1: Uroporphyrinogen III => Precorrin 2. 2 S-Adenosyl-L-methionine + Uroporphyrinogen III <=> 2 S-Adenosyl-L-homocysteine + Precorrin 2 (R03194, EC 2.1.1.107). Catalysed by uroporphyrin-III C-methyltransferase: Chro_5225; uroporphyrinogen III methyltransferase / synthase: Chro_2902.
Step 2: Precorrin 2 => Sirohydrochlorin. Reaction R03947. No gene is listed for this step.
Step 3: Sirohydrochlorin => Cobalt-sirohydrochlorin. Sirohydrochlorin + Cobalt ion <=> Cobalt-sirohydrochlorin + 2 H+ (R05807, EC 4.99.1.3). Catalysed by sirohydrochlorin cobaltochelatase: Chro_3008, Chro_5224.
Step 4: Cobalt-sirohydrochlorin => Cobalt-factor III. Cobalt-sirohydrochlorin + S-Adenosyl-L-methionine <=> Cobalt-factor III + S-Adenosyl-L-homocysteine (R05808, EC 2.1.1.151). Catalysed by precorrin-2/cobalt-factor-2 C20-methyltransferase: Chro_3049.
Step 5: Cobalt-factor III => Cobalt-precorrin 4. S-Adenosyl-L-methionine + Cobalt-factor III + Reduced acceptor <=> S-Adenosyl-L-homocysteine + Cobalt-precorrin 4 + Acceptor (R11580, EC 2.1.1.272). Catalysed by cobalt-precorrin 5A hydrolase / cobalt-factor III methyltransferase / precorrin-3B C17-methyltransferase: Chro_0454.
Step 6: Cobalt-precorrin 4 => Cobalt-precorrin 5A. Cobalt-precorrin 4 + S-Adenosyl-L-methionine <=> Cobalt-precorrin 5A + S-Adenosyl-L-homocysteine (R05810, EC 2.1.1.271). Catalysed by precorrin-4/cobalt-precorrin-4 C11-methyltransferase: Chro_4901.
Step 7: Cobalt-precorrin 5A => Cobalt-precorrin 5B. Cobalt-precorrin 5A + H2O <=> Cobalt-precorrin 5B + Acetaldehyde (R07772, EC 3.7.1.12). Catalysed by cobalt-precorrin 5A hydrolase / cobalt-factor III methyltransferase / precorrin-3B C17-methyltransferase: Chro_0454.
Step 8: Cobalt-precorrin 5B => Cobalt-precorrin 6. Cobalt-precorrin 5B + S-Adenosyl-L-methionine <=> Cobalt-precorrin 6 + S-Adenosyl-L-homocysteine (R07773, EC 2.1.1.195). Catalysed by cobalt-precorrin-5B (C1)-methyltransferase: Chro_4893.
Step 9: Cobalt-precorrin 6 => Cobalt-dihydro-precorrin 6. Cobalt-precorrin 6 + NADH + H+ <=> Cobalt-dihydro-precorrin 6 + NAD+ (R05812, EC 1.3.1.106). Catalysed by precorrin-6A/cobalt-precorrin-6A reductase: Chro_3373.
Step 10: Cobalt-dihydro-precorrin 6 => Cobalt-precorrin 7. Cobalt-dihydro-precorrin 6 + S-Adenosyl-L-methionine <=> Cobalt-precorrin 7 + S-Adenosyl-L-homocysteine + CO2 (R07774, EC 2.1.1.196). Catalysed by precorrin-6B C5,15-methyltransferase / cobalt-precorrin-6B C5,C15-methyltransferase: Chro_4978; cobalt-precorrin-6B (C15)-methyltransferase: Chro_0208.
Step 11: Cobalt-precorrin 7 => Cobalt-precorrin 8. Cobalt-precorrin 7 + S-Adenosyl-L-methionine <=> Cobalt-precorrin 8 + S-Adenosyl-L-homocysteine (R07775, EC 2.1.1.289). Catalysed by precorrin-6B C5,15-methyltransferase / cobalt-precorrin-6B C5,C15-methyltransferase: Chro_4978.
Step 12: Cobalt-precorrin 8 <=> Cobyrinate (R05814, EC 5.4.99.60). Catalysed by precorrin-8X/cobalt-precorrin-8 methylmutase: Chro_1234, Chro_4979, Chro_5334, Chro_5651.
Step 13: Cobyrinate => Cob(II)yrinate a,c diamide. Cobyrinate + 2 L-Glutamine + 2 ATP + 2 H2O <=> Cob(II)yrinate a,c diamide + 2 L-Glutamate + 2 ADP + 2 Orthophosphate (R05815, EC 6.3.5.11). Catalysed by cobyrinic acid a,c-diamide synthase: Chro_0753.

Cobalamin biosynthesis, aerobic, uroporphyrinogen III => precorrin 2 => cobyrinate a,c-diamide (module M00925, partly present):
Step 1: Uroporphyrinogen III => Precorrin 2. Reaction R03194 (Chro_5225, Chro_2902), as in step 1 of module M00924.
Step 2: Precorrin 2 => Precorrin 3A. S-Adenosyl-L-methionine + Precorrin 2 <=> S-Adenosyl-L-homocysteine + Precorrin 3A + H+ (R03948, EC 2.1.1.130). Catalysed by precorrin-2/cobalt-factor-2 C20-methyltransferase: Chro_3049.
Step 3: Precorrin 3A => Precorrin 3B. Reaction R05217. No gene is listed for this step.
Step 4: Precorrin 3B => Precorrin 4. S-Adenosyl-L-methionine + Precorrin 3B <=> S-Adenosyl-L-homocysteine + Precorrin 4 (R05180, EC 2.1.1.131). Catalysed by cobalt-precorrin 5A hydrolase / cobalt-factor III methyltransferase / precorrin-3B C17-methyltransferase: Chro_0454.
Step 5: Precorrin 4 => Precorrin 5. S-Adenosyl-L-methionine + Precorrin 4 <=> S-Adenosyl-L-homocysteine + Precorrin 5 (R05181, EC 2.1.1.133). Catalysed by precorrin-4/cobalt-precorrin-4 C11-methyltransferase: Chro_4901.
Step 6: Precorrin 5 => Precorrin 6X. Reaction R05219. No gene is listed for this step.
Step 7: Precorrin 6X => Precorrin 6Y. Precorrin 6Y + NADP+ <=> Precorrin 6X + NADPH + H+ (R05150, EC 1.3.1.54). Catalysed by precorrin-6A/cobalt-precorrin-6A reductase: Chro_3373.
Step 8: Precorrin 6Y => Precorrin 8X. 2 S-Adenosyl-L-methionine + Precorrin 6Y <=> 2 S-Adenosyl-L-homocysteine + Precorrin 8X + CO2 (R05149, EC 2.1.1.132). Catalysed by precorrin-6B C5,15-methyltransferase / cobalt-precorrin-6B C5,C15-methyltransferase: Chro_4978.
Step 9: Precorrin 8X <=> Hydrogenobyrinate (R05177, EC 5.4.99.61). Catalysed by precorrin-8X/cobalt-precorrin-8 methylmutase: Chro_1234, Chro_4979, Chro_5334, Chro_5651.
Step 10: Hydrogenobyrinate => Hydrogenobyrinate a,c diamide. Hydrogenobyrinate + 2 L-Glutamine + 2 ATP + 2 H2O <=> Hydrogenobyrinate a,c diamide + 2 Orthophosphate + 2 L-Glutamate + 2 ADP (R05224, EC 6.3.5.9). Catalysed by cobyrinic acid a,c-diamide synthase: Chro_0753.
Step 11: Hydrogenobyrinate a,c diamide => Cob(II)yrinate a,c diamide. Hydrogenobyrinate a,c diamide + Cobalt ion + ATP + H2O <=> Cob(II)yrinate a,c diamide + Orthophosphate + ADP + H+ (R05227, EC 6.6.1.2). Catalysed by cobaltochelatase CobN: Chro_0274.

Cobalamin biosynthesis, cobyrinate a,c-diamide => cobalamin (module M00122, partly present):
Step 1: Cob(II)yrinate a,c diamide => Adenosyl cobyrinate a,c diamide. 2 ATP + 2 Cob(II)yrinate a,c diamide + [Reduced NADPH---hemoprotein reductase] <=> 2 Triphosphate + 2 Adenosyl cobyrinate a,c diamide + [Oxidized NADPH---hemoprotein reductase] (R12184, EC 2.5.1.17). Catalysed by cob(I)alamin adenosyltransferase: Chro_0249; cob(I)alamin adenosyltransferase: Chro_2387, Chro_2546.
Step 2: Adenosyl cobyrinate a,c diamide => Adenosyl cobyrinate hexaamide. Adenosyl cobyrinate a,c diamide + 4 L-Glutamine + 4 ATP + 4 H2O <=> Adenosyl cobyrinate hexaamide + 4 L-Glutamate + 4 Orthophosphate + 4 ADP (R05225, EC 6.3.5.10). Catalysed by adenosylcobyric acid synthase: Chro_5552.
Step 3: Adenosyl cobyrinate hexaamide => Adenosyl cobinamide. ATP + Adenosyl cobyrinate hexaamide + (R)-1-Aminopropan-2-ol <=> ADP + Orthophosphate + Adenosyl cobinamide (R07302, EC 6.3.1.10). Catalysed by adenosylcobinamide-phosphate synthase: Chro_4985.
Step 4: Adenosyl cobinamide => Adenosyl cobinamide phosphate. Adenosyl cobinamide + ATP <=> Adenosyl cobinamide phosphate + ADP (R05221, EC 2.7.1.156). Catalysed by adenosylcobinamide kinase / adenosylcobinamide-phosphate guanylyltransferase: Chro_5088. Alternatively: Adenosyl cobinamide + GTP <=> Adenosyl cobinamide phosphate + GDP (R06558, EC 2.7.1.156). Catalysed by adenosylcobinamide kinase / adenosylcobinamide-phosphate guanylyltransferase: Chro_5088.
  Alternative to steps 3-4: Adenosyl cobyrinate hexaamide => Adenosyl cobinamide phosphate. Adenosyl cobyrinate hexaamide + D-1-Aminopropan-2-ol O-phosphate + ATP <=> Adenosyl cobinamide phosphate + ADP + Orthophosphate (R06529, EC 6.3.1.10). Catalysed by adenosylcobinamide-phosphate synthase: Chro_4985.
Step 5: Adenosyl cobinamide phosphate => Adenosine-GDP-cobinamide. Adenosyl cobinamide phosphate + GTP <=> Adenosine-GDP-cobinamide + Diphosphate (R05222, EC 2.7.7.62). Catalysed by adenosylcobinamide kinase / adenosylcobinamide-phosphate guanylyltransferase: Chro_5088.
Step 6: New starting compound: Dimethylbenzimidazole => N1-(5-Phospho-alpha-D-ribosyl)-5,6-dimethylbenzimidazole. Reaction R04148. No gene is listed for this step.
Step 7: N1-(5-Phospho-alpha-D-ribosyl)-5,6-dimethylbenzimidazole => alpha-Ribazole. Reaction R04594. No gene is listed for this step.
Step 8: Adenosine-GDP-cobinamide + alpha-Ribazole => Cobamide coenzyme. Cobamide coenzyme + GMP <=> Adenosine-GDP-cobinamide + alpha-Ribazole (R05223, EC 2.7.8.26). Catalysed by adenosylcobinamide-GDP ribazoletransferase: Chro_4168.

Further reactions:
  Coproporphyrin III => Fe-coproporphyrin III. Fe-coproporphyrin III + 2 H+ <=> Coproporphyrin III + Fe2+ (R11329, EC 4.99.1.9). Catalysed by protoporphyrin/coproporphyrin ferrochelatase: Chro_2904, Chro_4773.
  Cob(I)yrinate a,c diamide => Adenosyl cobyrinate a,c diamide. Cob(I)yrinate a,c diamide + ATP <=> Adenosyl cobyrinate a,c diamide + Triphosphate (R05220, EC 2.5.1.17). Catalysed by cob(I)alamin adenosyltransferase: Chro_0249; cob(I)alamin adenosyltransferase: Chro_2387, Chro_2546.
  Uroporphyrinogen I => Coproporphyrinogen I. Uroporphyrinogen I <=> Coproporphyrinogen I + 4 CO2 (R04972, EC 4.1.1.37). Catalysed by uroporphyrinogen decarboxylase: Chro_2939.
  Protoporphyrin => Magnesium protoporphyrin. ATP + Protoporphyrin + Magnesium cation + H2O <=> ADP + Orthophosphate + Magnesium protoporphyrin + 2 H+ (R03877, EC 6.6.1.1). Catalysed by magnesium chelatase subunit H: Chro_1640, Chro_3199; magnesium chelatase subunit D: Chro_1580; magnesium chelatase subunit I: Chro_0984.
  Magnesium protoporphyrin => Magnesium protoporphyrin monomethyl ester. S-Adenosyl-L-methionine + Magnesium protoporphyrin <=> S-Adenosyl-L-homocysteine + Magnesium protoporphyrin monomethyl ester (R04237, EC 2.1.1.11). Catalysed by magnesium-protoporphyrin O-methyltransferase: Chro_5512.
  Magnesium protoporphyrin monomethyl ester => 13(1)-Hydroxy-magnesium-protoporphyrin IX 13-monomethyl ester. Magnesium protoporphyrin monomethyl ester + NADPH + H+ + Oxygen <=> 13(1)-Hydroxy-magnesium-protoporphyrin IX 13-monomethyl ester + NADP+ + H2O (R06265, EC 1.14.13.81). Catalysed by magnesium-protoporphyrin IX monomethyl ester (oxidative) cyclase: Chro_1308.
  13(1)-Hydroxy-magnesium-protoporphyrin IX 13-monomethyl ester => 13(1)-Oxo-magnesium-protoporphyrin IX 13-monomethyl ester. 13(1)-Hydroxy-magnesium-protoporphyrin IX 13-monomethyl ester + NADPH + H+ + Oxygen <=> 13(1)-Oxo-magnesium-protoporphyrin IX 13-monomethyl ester + NADP+ + 2 H2O (R06266, EC 1.14.13.81). Catalysed by magnesium-protoporphyrin IX monomethyl ester (oxidative) cyclase: Chro_1308.
  13(1)-Oxo-magnesium-protoporphyrin IX 13-monomethyl ester => Divinylprotochlorophyllide. 13(1)-Oxo-magnesium-protoporphyrin IX 13-monomethyl ester + NADPH + H+ + Oxygen <=> Divinylprotochlorophyllide + NADP+ + 2 H2O (R06267, EC 1.14.13.81). Catalysed by magnesium-protoporphyrin IX monomethyl ester (oxidative) cyclase: Chro_1308.
  Protochlorophyllide => Chlorophyllide. Chlorophyllide + NADP+ <=> Protochlorophyllide + NADPH + H+ (R03845, EC 1.3.1.33). Catalysed by protochlorophyllide reductase: Chro_4371.
  Chlorophyllide => Chlorophyll a. Chlorophyllide + Phytyl diphosphate <=> Chlorophyll a + Diphosphate (R06284, EC 2.5.1.62). Catalysed by chlorophyll/bacteriochlorophyll a synthase: Chro_5252.
  Bacteriochlorophyllide b => Geranylgeranyl bacteriochlorophyllide b. Bacteriochlorophyllide b + Geranylgeranyl diphosphate <=> Geranylgeranyl bacteriochlorophyllide b + Diphosphate (R11517, EC 2.5.1.133). Catalysed by chlorophyll/bacteriochlorophyll a synthase: Chro_5252.
  Geranylgeranyl bacteriochlorophyllide b => Bacteriochlorophyll b. Geranylgeranyl bacteriochlorophyllide b + 3 NADPH + 3 H+ <=> Bacteriochlorophyll b + 3 NADP+ (R11518, EC 1.3.1.111). Catalysed by geranylgeranyl diphosphate/geranylgeranyl-bacteriochlorophyllide a reductase: Chro_3960.
  Bacteriochlorophyllide a => Geranylgeranyl bacteriochlorophyllide a. Geranylgeranyl diphosphate + Bacteriochlorophyllide a <=> Geranylgeranyl bacteriochlorophyllide a + Diphosphate (R11514, EC 2.5.1.133). Catalysed by chlorophyll/bacteriochlorophyll a synthase: Chro_5252.
  Geranylgeranyl bacteriochlorophyllide a => Bacteriochlorophyll a. Bacteriochlorophyll a + 3 NADP+ <=> Geranylgeranyl bacteriochlorophyllide a + 3 NADPH + 3 H+ (R11226, EC 1.3.1.111). Catalysed by geranylgeranyl diphosphate/geranylgeranyl-bacteriochlorophyllide a reductase: Chro_3960.
  Chlorophyllide b => Chlorophyll b. Chlorophyllide b + Phytyl diphosphate <=> Chlorophyll b + Diphosphate (R09067, EC 2.5.1.62). Catalysed by chlorophyll/bacteriochlorophyll a synthase: Chro_5252.
  Protochlorophyllide => Chlorophyllide. Chlorophyllide + Oxidized ferredoxin + 2 ADP + 2 Orthophosphate <=> Protochlorophyllide + Reduced ferredoxin + 2 ATP + 2 H2O (R06282, EC 1.3.7.7). Catalysed by light-independent protochlorophyllide reductase subunit L: Chro_4522; light-independent protochlorophyllide reductase subunit N: Chro_4524; light-independent protochlorophyllide reductase subunit B: Chro_0243.
  Divinylprotochlorophyllide => Divinyl chlorophyllide a. Divinyl chlorophyllide a + NADP+ <=> Divinylprotochlorophyllide + NADPH + H+ (R06286, EC 1.3.1.33). Catalysed by protochlorophyllide reductase: Chro_4371.
  Divinylprotochlorophyllide => Protochlorophyllide. Protochlorophyllide + 2 Oxidized ferredoxin <=> Divinylprotochlorophyllide + 2 Reduced ferredoxin + 2 H+ (R11519, EC 1.3.7.13). Catalysed by 3,8-divinyl protochlorophyllide a 8-vinyl-reductase (ferredoxin): Chro_1099.
  Fe2+ => Fe3+. Oxygen + 4 Fe2+ + 4 H+ <=> 4 Fe3+ + 2 H2O (R00078, EC 1.16.3.1). Catalysed by bacterioferritin: Chro_1915.
  Biliverdin => Bilirubin. Bilirubin + NAD+ <=> Biliverdin + NADH + H+ (R02391, EC 1.3.1.24). Catalysed by biliverdin reductase: Chro_2639.
  Biliverdin => Bilirubin. Bilirubin + NADP+ <=> Biliverdin + NADPH + H+ (R02393, EC 1.3.1.24). Catalysed by biliverdin reductase: Chro_2639.
  Biliverdin => (3Z)-Phycocyanobilin. Biliverdin + 4 Reduced ferredoxin <=> (3Z)-Phycocyanobilin + 4 Oxidized ferredoxin (R05817, EC 1.3.7.5). Catalysed by phycocyanobilin:ferredoxin oxidoreductase: Chro_2660.
  Heme => Heme O. Heme + H2O + trans,trans-Farnesyl diphosphate <=> Heme O + Diphosphate (R07411, EC 2.5.1.141). Catalysed by heme o synthase: Chro_4047.
  Heme O => Heme A. Heme O + H2O + 2 Acceptor <=> Heme A + 2 Reduced acceptor (R07412, EC 1.17.99.9). Catalysed by heme a synthase: Chro_4048.
  Heme => Biliverdin + Fe2+. Heme + 6 Reduced ferredoxin + 3 Oxygen + 6 H+ <=> Biliverdin + Fe2+ + CO + 6 Oxidized ferredoxin + 3 H2O (R11579, EC 1.14.15.20). Catalysed by heme oxygenase (biliverdin-producing, ferredoxin): Chro_3999.
  Cob(I)alamin => Cobamide coenzyme. ATP + Cob(I)alamin <=> Triphosphate + Cobamide coenzyme (R01492, EC 2.5.1.17). Catalysed by cob(I)alamin adenosyltransferase: Chro_0249; cob(I)alamin adenosyltransferase: Chro_2387, Chro_2546.
  Cobinamide => Adenosyl cobinamide. ATP + Cobinamide <=> Triphosphate + Adenosyl cobinamide (R07268, EC 2.5.1.17). Catalysed by cob(I)alamin adenosyltransferase: Chro_0249; cob(I)alamin adenosyltransferase: Chro_2387, Chro_2546.

Compounds on the reference map, across all species:
L-Glutamate; Heme; Glycine; L-Threonine; Cobamide coenzyme; 5-Aminolevulinate; Bilirubin; Biliverdin; Cytochrome c; Cob(II)alamin; Siroheme; Cob(I)alamin; Porphobilinogen; Aquacob(III)alamin; Hydroxymethylbilane; Uroporphyrinogen III; Protoporphyrinogen IX; Hemoglobin; Chlorophyllide; Protoporphyrin; Precorrin 2; Uroporphyrin III; 4,5-Dioxopentanoate; Cyanocobalamin; Protochlorophyllide; L-Glutamyl-tRNA(Glu); Transferrin[Fe(II)]2; Dimethylbenzimidazole; Transferrin[Fe(III)]2; (R)-1-Aminopropan-2-ol; Coproporphyrinogen III; Aminoimidazole ribotide; Magnesium protoporphyrin; (S)-4-Amino-5-oxopentanoate; D-1-Aminopropan-2-ol O-phosphate; Magnesium protoporphyrin monomethyl ester; N1-(5-Phospho-alpha-D-ribosyl)-5,6-dimethylbenzimidazole; Chlorophyll a; Chlorophyll b; Uroporphyrinogen I; Uroporphyrin I; Coproporphyrinogen I; Coproporphyrin I; Coproporphyrin III; Precorrin 3A; Cobyrinate; Cobinamide; alpha-Ribazole; Coenzyme F430; Sirohydrochlorin; Apoferritin; Apotransferrin; Oxyhemoglobin; Myoglobin; Cytochrome a; Catalase; Peroxidase; (3Z)-Phycocyanobilin; Bilirubin beta-diglucuronide; L-Urobilinogen; I-Urobilinogen; D-Urobilinogen; L-Urobilin; Urobilin; D-Urobilin; Pheophytin a; Bacteriopheophytin; (3Z)-Phycoerythrobilin; (3Z)-Phytochromobilin; Precorrin 6Y; Precorrin 6X; Hydrogenobyrinate; Precorrin 3B; Precorrin 4; Precorrin 8X; Precorrin 5; Hydrogenobyrinate a,c diamide; Cob(II)yrinate a,c diamide; Cob(I)yrinate a,c diamide; Adenosyl cobyrinate a,c diamide; Adenosyl cobyrinate hexaamide; Adenosyl cobinamide; Adenosyl cobinamide phosphate; Adenosine-GDP-cobinamide; Bacteriochlorophyll a; Bacteriochlorophyll b; Cobalt-sirohydrochlorin; Cobalt-precorrin 4; Cobalt-precorrin 6; Cobalt-dihydro-precorrin 6; Cobalt-precorrin 8; 15,16-Dihydrobiliverdin; 13(1)-Hydroxy-magnesium-protoporphyrin IX 13-monomethyl ester; 13(1)-Oxo-magnesium-protoporphyrin IX 13-monomethyl ester; Divinylprotochlorophyllide; Divinyl chlorophyllide a; Divinylchlorophyll a; Zn-Bacteriochlorophyll a; L-Threonine O-3-phosphate; Fe2+; Fe3+; Heme A; Heme O; Cobalt-precorrin 5A; Cobalt-precorrin 5B; Cobalt-precorrin 7; 7(1)-Hydroxychlorophyllide a; Chlorophyllide b; Cobalt-factor III; Pheophorbide a; Red chlorophyll catabolite; Pyropheophorbide a; Primary fluorescent chlorophyll catabolite; 7(1)-Hydroxychlorophyll a; 3-Vinylbacteriochlorophyllide a; 3-Hydroxyethylbacteriochlorophyllide a; 3-Hydroxyethylchlorophyllide a; Bacteriochlorophyllide a; Bacteriochlorophyllide b; 8-Ethyl-12-methyl-3-vinylbacteriochlorophyllide d; Bacteriochlorophyllide d; Bacteriochlorophyllide c; Bacteriochlorophyll d; Bacteriochlorophyll c; Ferritin; 5-Oxo-delta-bilirubin; Geranylgeranyl bacteriochlorophyllide a; Fe-coproporphyrin III; 8,12-Diethyl-3-vinylbacteriochlorophyllide d; 12-Ethyl-8-propyl-3-vinylbacteriochlorophyllide d; 12-Ethyl-8-isobutyl-3-vinylbacteriochlorophyllide d; 8-Ethyl-12-methylbacteriochlorophyllide d; 8,12-Diethylbacteriochlorophyllide d; 12-Ethyl-8-propylbacteriochlorophyllide d; 12-Ethyl-8-isobutylbacteriochlorophyllide d; Geranylgeranyl bacteriochlorophyllide b; Nickel-sirohydrochlorin; Nickel-sirohydrochlorin a,c-diamide; 15,17(3)-Seco-F430-17(3)-acid; Bacteriochlorophyllide e; Biliverdin-IX-delta; Biliverdin-IX-beta; 5-Hydroxybenzimidazole; 12,18-Didecarboxysiroheme; Dihydro-heme d1; Heme d1; 5-Methoxybenzimidazole; 5-Methoxy-6-methylbenzimidazole

Modules complete in this genome:
  Heme biosynthesis, plants and bacteria, glutamate => heme (M00121)

Related pathways:
  Purine metabolism; Alanine, aspartate and glutamate metabolism; Glycine, serine and threonine metabolism; Riboflavin metabolism
